Organism: Heliocybe sulcata. Proteins placed by automatic annotation (unreviewed entries).

Sub-pathway: malonyl-CoA from acetyl-CoA
Step 1 of 1: biotin carboxylase (EC 6.3.4.14); acetyl-CoA carboxylase (EC 6.4.1.2). Genes: OE88DRAFT_1658572 (A0A5C3N4G3)
  N(6)-biotinyl-L-lysyl-[protein] + hydrogencarbonate + ATP = N(6)-carboxybiotinyl-L-lysyl-[protein] + ADP + phosphate + H(+) [RHEA:13501]
  hydrogencarbonate + acetyl-CoA + ATP = malonyl-CoA + ADP + phosphate + H(+) [RHEA:11308]

Pathway: malonyl-CoA biosynthesis (lipid metabolism) in Heliocybe sulcata.
